A KEGG organism pathway
Organism: Staphylococcus pettenkoferi (Prokaryotes > Bacteria > Bacilli > Staphylococcus)
The steps and any description are KEGG's general ones. This genome's genes are matched to them by orthology.

Reaction sequence 1
(1) Carbamoyl phosphate + L-Ornithine => L-Citrulline. Carbamoyl phosphate + L-Ornithine <=> Orthophosphate + L-Citrulline (R01398, EC 2.1.3.3). Catalysed by ornithine carbamoyltransferase: argF (CEP67_11650).
(2) L-Citrulline + L-Aspartate => N-(L-Arginino)succinate. ATP + L-Citrulline + L-Aspartate <=> AMP + Diphosphate + N-(L-Arginino)succinate (R01954, EC 6.3.4.5). Catalysed by argininosuccinate synthase: CEP67_11660.
(3) N-(L-Arginino)succinate => L-Arginine + Fumarate. N-(L-Arginino)succinate <=> Fumarate + L-Arginine (R01086, EC 4.3.2.1). Catalysed by argininosuccinate lyase: argH (CEP67_11655).

Reaction sequence 2 (genes listed for only part of it)
(1) Ammonia => L-Glutamine. ATP + L-Glutamate + Ammonia <=> ADP + Orthophosphate + L-Glutamine (R00253, EC 6.3.1.2). Catalysed by glutamine synthetase: glnA (CEP67_01230), CEP67_08035.
(2) L-Glutamine => Carbamoyl phosphate. 2 ATP + L-Glutamine + HCO3- + H2O <=> 2 ADP + Orthophosphate + L-Glutamate + Carbamoyl phosphate (R00575, EC 6.3.5.5). Catalysed by carbamoyl-phosphate synthase large subunit: CEP67_00705; carbamoyl-phosphate synthase small subunit: CEP67_00700.
(3) Carbamoyl phosphate => L-Citrulline. Reaction R01398 (argF), as in step 1 of reaction sequence 1.
(4) L-Citrulline => N-(L-Arginino)succinate. Reaction R01954 (CEP67_11660), as in step 2 of reaction sequence 1.
(5) N-(L-Arginino)succinate => L-Arginine. Reaction R01086 (argH), as in step 3 of reaction sequence 1.
(6) L-Arginine => CO2 + Ammonia. Reaction R13308. No gene is listed for this step.

Further reactions
L-Arginine => L-Ornithine + Urea. L-Arginine + H2O <=> L-Ornithine + Urea (R00551, EC 3.5.3.1). Catalysed by arginase: rocF (CEP67_04815).
L-Glutamate <=> Ammonia. L-Glutamate + NAD+ + H2O <=> 2-Oxoglutarate + Ammonia + NADH + H+ (R00243, EC 1.4.1.2). Catalysed by glutamate dehydrogenase: CEP67_11645.
L-Arginine <=> L-Citrulline. 2 L-Arginine + 3 Reduced flavodoxin + 4 Oxygen <=> 2 L-Citrulline + 2 Nitric oxide + 3 Oxidized flavodoxin + 4 H2O (R11711, EC 1.14.14.47). Catalysed by nitric-oxide synthase, bacterial: CEP67_04005.
L-Glutamine => Ammonia. L-Glutamine + H2O <=> L-Glutamate + Ammonia (R00256, EC 3.5.1.2, 6.3.5.5). Catalysed by carbamoyl-phosphate synthase large subunit: CEP67_00705; carbamoyl-phosphate synthase small subunit: CEP67_00700; phosphoribosylformylglycinamidine synthase subunit PurQ / glutaminase: CEP67_00175.
Urea => Ammonia + HCO3-. Urea + 2 H2O <=> HCO3- + 2 Ammonia (R13420, EC 3.5.1.5). Catalysed by urease subunit alpha: ureC (CEP67_06990); urease subunit beta: CEP67_06985; urease subunit gamma: CEP67_06980.

This pathway is Arginine biosynthesis - Staphylococcus pettenkoferi.
KEGG pathway spet00220
Class: Metabolism > Amino acid metabolism

Modules complete in this genome
Arginine biosynthesis, ornithine => arginine (M00844)
